Organism: Calidifontibacillus erzurumensis. Proteins placed by automatic annotation (unreviewed entries).

Sub-pathway: L-tryptophan from chorismate
Step 1 of 5: anthranilate synthase (EC 4.1.3.27). Genes: trpE (HR057_11050, A0A8J8GID6)
  chorismate + L-glutamine = anthranilate + pyruvate + L-glutamate + H(+) [RHEA:21732]
Step 2 of 5: anthranilate phosphoribosyltransferase (EC 2.4.2.18). Genes: trpD (HR057_11045, A0A8J8GEB2)
  N-(5-phospho-beta-D-ribosyl)anthranilate + diphosphate = 5-phospho-alpha-D-ribose 1-diphosphate + anthranilate [RHEA:11768]
Step 3 of 5: phosphoribosylanthranilate isomerase (EC 5.3.1.24). Genes: trpF (HR057_11035, A0A8J8GIB5)
  N-(5-phospho-beta-D-ribosyl)anthranilate = 1-(2-carboxyphenylamino)-1-deoxy-D-ribulose 5-phosphate [RHEA:21540]
Step 4 of 5: indole-3-glycerol-phosphate synthase (EC 4.1.1.48). Genes: trpC (HR057_11040, A0A8J8GF08)
  1-(2-carboxyphenylamino)-1-deoxy-D-ribulose 5-phosphate + H(+) = (1S,2R)-1-C-(indol-3-yl)glycerol 3-phosphate + CO2 + H2O [RHEA:23476]
Step 5 of 5: tryptophan synthase (EC 4.2.1.20). Genes: trpB (HR057_02710, A0A8J8GBL3), trpB (HR057_10565, A0A8J8KBQ9), trpA (HR057_10560, A0A8J8KCP8)
  (1S,2R)-1-C-(indol-3-yl)glycerol 3-phosphate + L-serine = D-glyceraldehyde 3-phosphate + L-tryptophan + H2O [RHEA:10532]

Pathway: L-tryptophan biosynthesis (amino-acid biosynthesis) in Calidifontibacillus erzurumensis.
